LOC101500055 targets
Cicer arietinum, PlantRegMap

Product: transcription factor TCP4-like
Method: promoter scan with the factor's binding motif, no further support

Genes with the motif in their promoter (1026):
LOC101509479, TRNAV-AAC, LOC101510142, LOC101503012, LOC101489662, LOC101501684, LOC101506866, LOC101498952, LOC101510600, LOC101505336, LOC101491555, LOC101500897, LOC101507556, LOC101500720, LOC101511675, LOC105851496, LOC101489211, LOC105851343, LOC101507547, LOC101499431, LOC101505471, LOC101500351, LOC101499221, LOC101495842, LOC101497743,
LOC101511610, LOC101505612, LOC105852423, LOC101489103, LOC101507112, LOC101505155, LOC101504844, LOC101495138, LOC101513571, LOC101510794, LOC101504933, LOC101511766, LOC105852504, LOC101503553, LOC101499032, LOC101493136, LOC105852560, LOC101499570, LOC101509221, LOC101501479, LOC105852353, LOC101510591, LOC101513016, LOC101508473, LOC105852591,
LOC101497455, LOC101506258, LOC101490985, LOC101489321, LOC101508086, LOC101511641, LOC101501584, LOC101496146, LOC105853133, LOC101513520, LOC101493885, LOC101510838, LOC101503404, LOC101515167, LOC101506627, LOC101495229, LOC101488964, LOC105851369, LOC101509118, LOC101497413, LOC101502705, LOC101505168, LOC101504589, LOC101511885, LOC101497079,
LOC101506168, LOC101513592, LOC101504370, LOC101498489, LOC101511130, LOC101505169, LOC101489507, LOC101510353, LOC101512101, LOC101506448, LOC101513921, LOC101508807, LOC101503113, LOC101493711, LOC101500067, LOC105851539, LOC101489739, LOC101507073, LOC101515253, LOC101498734, LOC101498414, LOC105851437, LOC101513618, LOC101501572, LOC101495542,
TRNAG-UCC, LOC101491913, LOC101488363, LOC101489551, LOC101498972, LOC101493090, LOC101507462, LOC101515763, LOC101510227, LOC105851285, LOC105852178, LOC101490950, LOC101509122, TRNAY-GUA, LOC101509427, LOC101491501, rps14, LOC101493796, LOC101489435, LOC101500063, LOC101497013, LOC101488767, LOC101505915, LOC101503912, LOC101499469,
LOC101497930, LOC101497665, LOC101500427, LOC101494872, LOC101497870, LOC101493480, LOC101489349, LOC101509889, LOC101492251, LOC101490535, LOC101507855, LOC101491559, LOC101504540, LOC101488379, LOC101496741, LOC101511237, LOC101500572, LOC101490903, LOC101502583, LOC101491260, LOC101508590, LOC105852819, LOC101509754, LOC101497378, LOC101499867,
LOC101510556, LOC101498190, LOC101490598, LOC101495662, LOC101508808, LOC101501485, LOC101504477, LOC101510930, LOC101500197, LOC101494416, LOC101493299, LOC101496249, LOC101498578, LOC101490283, LOC101512762, LOC101506286, LOC101492706, LOC101514640, LOC101510173, LOC101506844, LOC101506473, LOC101496082, LOC101496587, LOC101509622, LOC101499187,
LOC101495732, LOC101505668, LOC101515571, LOC101488883, LOC105851818, LOC101507163, LOC101488446, LOC101500165, LOC101512037, LOC101505951, LOC101510373, 292, LOC101503420, LOC101494181, LOC101496265, LOC101508170, LOC101505859, LOC101510835, LOC105852858, LOC101510953, LOC101494294, LOC101488580, LOC105852265, LOC101498553, LOC101497581,
LOC101512208, LOC101496769, LOC101491329, LOC105851614, LOC101504641, LOC101506687, LOC101507644, LOC101497176, LOC101502740, LOC101496461, LOC101498248, LOC105852849, LOC101513102, LOC105853058, LOC101500580, LOC101490429, LOC101497456, LOC101495038, LOC101493783, LOC101490966, LOC101503543, LOC101500838, LOC101511202, LOC101510533, LOC101495757,
LOC101489433, LOC101515089, LOC101507231, LOC101494434, LOC101496320, LOC101510116, LOC101513604, LOC101504845, LOC105851446, LOC101492383, LOC101513871, LOC101495199, LOC101495140, LOC101512365, LOC101503557, LOC101489434, LOC101512909, LOC101500017, LOC101508074, LOC101501006, LOC101513621, LOC105851287, LOC101497240, LOC101499717, LOC101498721,
LOC101500065, LOC101515256, LOC101507745, LOC101501155, LOC101507460, UGT92A6, LOC101491898, LOC101496630, LOC101491990, LOC101490583, LOC101500124, LOC101514360, LOC101493779, LOC105851482, LOC101490114, LOC105852607, LOC105851915, LOC101505808, LOC101511619, LOC101491644, LOC101504883, LOC101508188, LOC101499613, LOC101502175, LOC101491441,
LOC101514018, LOC101514339, LOC101502908, LOC101507668, LOC101492838, LOC101507880, LOC101494880, LOC101493983, LOC101503340, LOC101510829, LOC101497885, LOC101502640, LOC101514492, LOC101490874, LOC101504914, LOC101507549, LOC101490037, LOC101505174, LOC101491528, LOC101489192, LOC101503697, LOC101492273, LOC101513420, LOC101497888, LOC101499019,
LOC101495147, LOC101504428, LOC101507472, LOC101509243, LOC105851865, LOC101501110, LOC101496090, LOC101509535, LOC101506151, LOC101508245, LOC101507271, LOC101509832, LOC101492090, LOC101495513, LOC101505124, LOC101501672, LOC101489439, LOC101507314, LOC101493778, LOC105851452, LOC101503308, LOC101509307, LOC101496810, LOC101505146, LOC101497601,
LOC101512476, LOC101512564, LOC101494343, LOC101498529, LOC101488863, LOC105851293, LOC101502416, LOC101508308, LOC101505114, LOC101489000, LOC101511040, LOC101491491, LOC101510858, LOC101492743, LOC101505247, LOC101500087, LOC101500474, LOC105851178, LOC101506498, LOC105852232, LOC101504882, LOC105852593, LOC101508913, LOC101504451, LOC105852553,
LOC101507193, LOC101514540, LOC101502892, LOC101507869, LOC101501580, LOC101515229, LOC101504709, LOC101513142, LOC101513532, LOC101500799, LOC101508349, LOC101496121, LOC101506656, LOC101490666, LOC101504230, LOC101492319, LOC101504940, LOC101503615, LOC101505000, LOC101499271, LOC101510643, LOC101498831, LOC101511239, LOC101496313, LOC101503338,
LOC101490163, LOC105852803, LOC101489178, LOC101490081, LOC101492946, LOC101501427, LOC101499971, LOC101514566, LOC101497641, LOC101510369, LOC101512169, LOC101514527, LOC101504586, LOC101506373, LOC101513452, LOC101505737, LOC105851655, LOC101501033, LOC101505342, LOC101506424, LOC101492981, LOC101494634, LOC101505310, rpoA, LOC101499765,
LOC105851304, LOC101496568, LOC101497271, LOC101513828, LOC101491172, LOC101508697, LOC101495014, LOC101507593, LOC101510130, LOC101489990, LOC101491574, LOC101512893, LOC101495270, LOC101490960, LOC101497877, LOC101497477, LOC101503375, LOC101488406, LOC101515504, LOC105852333, LOC101511590, LOC101496292, LOC101490717, LOC101508786, LOC101492923,
LOC101512207, LOC101489845, LOC101492496, LOC101497427, LOC101488567, LOC105851209, LOC101490674, LOC101507650, LOC101505912, LOC101488774, LOC101498331, LOC101492222, LOC101515371, LOC101515502, LOC101508215, LOC105852783, LOC101492971, LOC101489696, LOC101505881, LOC101494647, TRNAE-UUC, LOC101500884, LOC101490474, LOC101497947, LOC101508971,
LOC101500804, LOC101502441, LOC101492662, LOC101503076, LOC105851752, LOC101510033, LOC101489558, LOC101499128, LOC101515397, LOC101510927, LOC101505774, LOC105851358, LOC101510443, LOC101495586, LOC101496688, LOC101509276, LOC101506961, LOC101514475, LOC101493431, LOC101488977, LOC101497959, LOC101495166, LOC101496395, LOC101499518, LOC105853082,
LOC101513704, LOC101514872, LOC101497214, LOC101514136, LOC101491083, LOC101514931, LOC101501723, LOC101493301, LOC101492821, LOC101510240, LOC101502682, LOC101514017, LOC101489611, LOC101506015, LOC101497321, LOC101505307, LOC101505341, LOC101511684, LOC101514113, LOC101508754, LOC101497994, LOC101501615, LOC101491459, LOC101509773, LOC101509306,
LOC101489175, LOC101505500, LOC101501503, LOC101491692, LOC101492280, LOC101511562, LOC101501282, LOC101499138, LOC101514423, LOC101497422, LOC101494283, LOC101508124, LOC101504225, LOC101491095, LOC101490300, LOC101505084, LOC101505728, LOC101496391, LOC101507847, LOC101489379, LOC101491971, LOC101494546, LOC101492528, LOC101493817, TRNAK-CUU,
LOC101514793, LOC101490128, LOC101490055, LOC101506428, LOC101495501, LOC101502680, LOC101514445, LOC101489903, LOC101506535, LOC101505938, LOC101492059, LOC105851615, LOC101498013, LOC101512150, LOC105852064, LOC101497989, LOC101504405, LOC101497178, LOC101504932, LOC101497973, UGT78G2, LOC101492447, LOC101502575, LOC101489245, LOC101495983,
LOC101514303, LOC101512473, LOC101505982, LOC101499899, LOC101514626, LOC101500179, LOC105852927, LOC101511015, LOC101507363, LOC101512055, LOC101506058, LOC101509739, LOC101507838, LOC101499900, LOC101497037, LOC101498077, LOC101490537, LOC101508720, LOC105852437, LOC101512500, LOC101512968, LOC101508619, LOC101514001, LOC101505852, LOC101507416,
LOC101492788, LOC105852575, LOC105852667, LOC101500297, LOC101506496, LOC101510347, LOC105853059, LOC101497955, LOC101500130, LOC101514869, LOC101502906, LOC101511338, LOC101501139, LOC101494250, LOC101498377, LOC101499424, LOC101496702, LOC101500910, LOC101515491, LOC101490770, LOC101514174, LOC105853045, LOC101510314, LOC101504067, LOC101515413,
LOC101513905, LOC101489488, LOC101504328, TRNAS-UGA, LOC101499287, LOC101494004, LOC105851355, LOC101510944, LOC101501566, LOC101502694, LOC101498905, LOC101515387, LOC101507656, LOC101504506, LOC101504512, LOC101505038, LOC105851379, LOC101507965, LOC105851542, LOC101501431, LOC101493111, LOC101509428, LOC101488747, LOC101508244, LOC101512978,
LOC101510262, LOC101498050, LOC105851281, LOC101494846, LOC101508043, LOC101498478, LOC101514073, LOC101488912, LOC101492422, LOC101501318, LOC101499596, LOC105852099, LOC101496547, LOC101494024, LOC101500568, LOC101504307, LOC101506642, LOC101512206, LOC101491234, LOC101501235, LOC101511884, LOC101506892, LOC101497937, LOC101509354, LOC101500746,
LOC101505096, LOC101497473, LOC101505814, LOC101510083, TRNAG-CCC, LOC101507483, LOC101505266, LOC101504997, LOC101494974, LOC101505642, LOC101507391, LOC101496458, LOC101510087, LOC101503395, LOC101491468, LOC101491367, LOC101488246, LOC101504199, LOC101498908, LOC101508240, LOC101500441, LOC101508216, LOC101495911, LOC101500260, LOC101497120,
LOC101494411, LOC101509231, LOC101488834, TRNAL-CAA, LOC101498634, LOC101510090, LOC101499043, LOC101495950, LOC101500986, LOC101490941, LOC101495281, LOC101488929, LOC101512554, LOC101500121, LOC101510998, LOC101510328, LOC101496561, TRNAE-CUC, LOC101489125, LOC101505806, LOC101501730, LOC101500937, LOC101513684, LOC101494863, LOC101488752,
LOC105851753, LOC101492500, LOC101509912, LOC101506393, LOC101489508, LOC101510739, LOC101491336, LOC101488674, LOC101491099, LOC101506006, LOC101505890, UGT91H7, LOC101501429, LOC101490323, LOC101489273, LOC101491025, LOC101502223, LOC101496953, LOC101495721, LOC101510313, LOC101494293, LOC101490448, LOC101507601, LOC101510504, LOC105851438,
LOC101505199, LOC101491646, LOC101502544, LOC105852140, LOC105851081, LOC101504583, LOC101499912, LOC101514856, LOC101498366, LOC105851352, LOC101507636, LOC101505670, LOC101512970, LOC101504903, LOC101492009, LOC101510510, LOC101498519, LOC101509370, LOC101490463, LOC101510160, LOC101505853, LOC101500676, LOC101497021, LOC101488984, LOC101493039,
LOC101494393, LOC101499414, LOC101515107, LOC101498967, LOC101488409, LOC101510139, LOC101498603, LOC105853132, LOC105853051, LOC101514184, LOC105851643, LOC101514514, LOC101496417, LOC105851712, LOC101502573, LOC101506191, LOC101490206, LOC101513212, LOC101507329, LOC101497815, LOC101496226, LOC101496258, LOC101510343, LOC101513186, LOC105852842,
LOC101490239, LOC101497331, LOC105851835, LOC101509669, LOC101499753, LOC105852283, LOC101493598, LOC101497033, LOC101489889, LOC101488624, LOC101489992, LOC101511558, LOC101514918, LOC101497777, LOC101488807, LOC101503067, LOC101488445, LOC101501461, LOC101503177, LOC101514238, LOC101502825, LOC101512771, LOC101510451, LOC101493188, LOC105853100,
LOC101493273, LOC101495754, LOC101501293, LOC101491016, LOC101493012, LOC101513712, LOC101494053, LOC101491557, LOC101514413, LOC101499932, LOC101492637, LOC101501383, LOC101501775, LOC101493318, LOC101506277, LOC101501102, LOC101506334, LOC101514167, LOC105851609, LOC101499513, LOC101493690, LOC101512030, LOC101497395, LOC101509007, LOC101511653,
LOC105851483, LOC101490658, LOC101508869, LOC101489296, LOC105853095, LOC105851739, LOC101494829, LOC101514729, LOC101497256, LOC101507297, LOC101496689, LOC101493364, LOC101509880, LOC101494933, LOC105851161, LOC101497397, LOC101492088, LOC101494785, LOC101515746, LOC101500995, LOC101499980, LOC101512149, LOC101508133, LOC101499652, LOC101507633,
LOC101494910, LOC101496451, LOC105851750, LOC101514572, LOC105852692, LOC101515043, LOC101507694, LOC101491439, LOC101500238, LOC101502704, LOC101490224, LOC101514837, LOC101504352, LOC101498507, LOC105851076, LOC101493149, LOC101490083, LOC101494565, LOC101494396, LOC101493088, LOC101496152, LOC105852505, LOC101515698, LOC101503045, LOC101495331,
LOC101503953, LOC101509406, LOC101491102, LOC101496262, LOC101508654, LOC105852831, LOC101512302, LOC101495932, LOC101514263, LOC101509987, LOC101511272, LOC101491671, LOC101503248, LOC101509298, LOC101505686, LOC101499102, LOC101496955, LOC101499784, LOC101489193, LOC101513962, LOC101493351, LOC101511775, LOC101504580, LOC101508460, LOC105853064,
LOC101515317, LOC101497676, LOC101493565, LOC101488356, LOC101489088, LOC101499960, LOC101514641, LOC105852824, LOC101491712, LOC101496296, LOC101511802, LOC101511036, LOC101506420, LOC101501190, LOC101511851, LOC101501523, LOC101501514, LOC101503998, LOC101512239, LOC101506826, LOC101502023, LOC101488895, LOC101496205, LOC101506690, LOC101507443,
LOC101494296, atpA, LOC105851273, LOC101504965, LOC101511987, LOC101504333, LOC101501147, LOC101501170, LOC101491756, LOC101509400, LOC101513391, LOC101488345, LOC101498386, LOC101497324, LOC101497864, LOC105852538, LOC101495178, LOC101495285, LOC101503131, LOC101496287, LOC101508955, LOC105851453, LOC105851170, LOC101509994, LOC101504895,
LOC101510158, LOC101499822, LOC105853130, LOC101503735, LOC101498844, LOC101492659, LOC101497855, LOC101505880, LOC101494653, LOC101499359, LOC101495571, LOC101514618, LOC101509150, LOC101491626, LOC101490688, LOC105852818, LOC101491411, LOC101504701, LOC101514343, LOC101509558, LOC101499664, LOC101498230, LOC105851466, LOC101505653, LOC101493148,
LOC101495440, LOC101513726, LOC105852605, LOC105852717, LOC101492851, LOC101509906, LOC105851964, LOC101514756, LOC101496452, LOC101507386, LOC101514249, LOC101501351, LOC101501119, LOC101512943, LOC101491634, LOC101512278, LOC101496564, LOC101499355, LOC101502770, LOC101505770, LOC101491461, LOC101515452, LOC101505555, LOC101514337, LOC101488921,
LOC101505956, LOC101511169, LOC101496984, LOC101495607, LOC101497116, LOC101502785, LOC101515015, LOC105851747, LOC101513633, LOC105852218, LOC101502588, LOC101514947, LOC101488789, LOC101511479, LOC101509009, LOC101513596, LOC101508818, LOC101513464, LOC101505680, LOC101514088, LOC101504896, LOC101511037, LOC101512021, LOC105852225, LOC101509173,
LOC101499761
